MapMan bin: Carbohydrate metabolism > sucrose metabolism > degradation > invertase activities
Species: Oryza sativa ssp. japonica
Database: MapMan bin assignment (PLAZA 5.0)
Identifier: 3.1.4.1
Parent bin: Carbohydrate metabolism > sucrose metabolism > degradation
Child terms with annotated genes: Carbohydrate metabolism > sucrose metabolism > degradation > invertase activities > acid beta-fructofuranosidase (CWIN) (6); Carbohydrate metabolism > sucrose metabolism > degradation > invertase activities > acid beta-fructofuranosidase (VIN) (2); Carbohydrate metabolism > sucrose metabolism > degradation > invertase activities > alkaline sucrose-specific invertase (CIN) (7)

Carbohydrate metabolism > sucrose metabolism > degradation > invertase activities > acid beta-fructofuranosidase (CWIN) (6):
LOC4324001 LOC4329561 LOC4335789 LOC4335790 LOC4337312 LOC4346527

Carbohydrate metabolism > sucrose metabolism > degradation > invertase activities > acid beta-fructofuranosidase (VIN) (2):
LOC4328018, LOC4336515

Carbohydrate metabolism > sucrose metabolism > degradation > invertase activities > alkaline sucrose-specific invertase (CIN) (7):
- LOC4332650 (neutral/alkaline invertase 1, mitochondrial-like)
- LOC4335766 (neutral/alkaline invertase 3, chloroplastic-like)
- LOC4349916 (probable alkaline/neutral invertase F)
- LOC4329537 (neutral/alkaline invertase 3, chloroplastic-like)
- LOC4326838 (neutral/alkaline invertase 1, mitochondrial-like)
- LOC4329626 (cytosolic invertase 1-like)
- LOC4335880 (cytosolic invertase 1-like)
